NAD(+) biosynthesis in Capra hircus

Class: Cofactor biosynthesis. Proteins placed by automatic annotation (unreviewed entries).

Sub-pathway: nicotinamide D-ribonucleotide from 5-phospho-alpha-D-ribose 1-diphosphate and nicotinamide
Step 1 of 1: nicotinamide phosphoribosyltransferase (EC 2.4.2.12). Genes: NAMPT (A0A2H4H7K4)
  beta-nicotinamide D-ribonucleotide + diphosphate = 5-phospho-alpha-D-ribose 1-diphosphate + nicotinamide + H(+) [RHEA:16149]

Sub-pathway: nicotinate D-ribonucleotide from nicotinate
Step 1 of 1: nicotinate phosphoribosyltransferase (EC 6.3.4.21). Genes: NAPRT (A0A452EL64)
  5-phospho-alpha-D-ribose 1-diphosphate + nicotinate + ATP + H2O = nicotinate beta-D-ribonucleotide + ADP + phosphate + diphosphate [RHEA:36163]

Sub-pathway: quinolinate from L-kynurenine
Step 1 of 3: kynurenine 3-monooxygenase (EC 1.14.13.9). Genes: KMO (A0A452F3V9)
  L-kynurenine + NADPH + O2 + H(+) = 3-hydroxy-L-kynurenine + NADP(+) + H2O [RHEA:20545]
Step 2 of 3: kynureninase (EC 3.7.1.3). Genes: KYNU (A0A452G451)
  3-hydroxy-L-kynurenine + H2O = 3-hydroxyanthranilate + L-alanine + H(+) [RHEA:25143]
  L-kynurenine + H2O = anthranilate + L-alanine + H(+) [RHEA:16813]
Step 3 of 3: 3-hydroxyanthranilate 3,4-dioxygenase (EC 1.13.11.6). Genes: HAAO (A0A452EJZ4)
  3-hydroxyanthranilate + O2 = (2Z,4Z)-2-amino-3-carboxymuconate 6-semialdehyde [RHEA:17953]

Sub-pathway: nicotinate D-ribonucleotide from quinolinate
Step 1 of 1: nicotinate-nucleotide diphosphorylase (carboxylating) (EC 2.4.2.19). Genes: QPRT (A0A452FEA5)
  nicotinate beta-D-ribonucleotide + CO2 + diphosphate = quinolinate + 5-phospho-alpha-D-ribose 1-diphosphate + 2 H(+) [RHEA:12733]

Sub-pathway: deamido-NAD(+) from nicotinate D-ribonucleotide
Step 1 of 1: nicotinate-nucleotide adenylyltransferase (EC 2.7.7.18); nicotinamide-nucleotide adenylyltransferase (EC 2.7.7.1). Genes: NMNAT1 (A0A452EBK0), NMNAT2 (A0A452FLC2), NMNAT3 (A0A452G700)
  nicotinate beta-D-ribonucleotide + ATP + H(+) = deamido-NAD(+) + diphosphate [RHEA:22860]
  beta-nicotinamide D-ribonucleotide + ATP + H(+) = diphosphate + NAD(+) [RHEA:21360]

Sub-pathway: NAD(+) from deamido-NAD(+) (L-Gln route)
Step 1 of 1: NAD(+) synthase (glutamine-hydrolyzing) (EC 6.3.5.1). Genes: NADSYN1 (A0A452DUG0)
  deamido-NAD(+) + L-glutamine + ATP + H2O = L-glutamate + AMP + diphosphate + NAD(+) + H(+) [RHEA:24384]

Not placed at a step:
Other members. Genes: F2X911
